L-lysine biosynthesis via AAA pathway in Thermus oshimai JL-2

Class: Amino-acid biosynthesis. Proteins placed by automatic annotation (unreviewed entries).

Sub-pathway: L-alpha-aminoadipate from 2-oxoglutarate
Step 1 of 5: homocitrate synthase (EC 2.3.3.14). Genes: Theos_1940 (K7QYA8)
  acetyl-CoA + 2-oxoglutarate + H2O = (2R)-homocitrate + CoA + H(+) [RHEA:12929]

Sub-pathway: L-lysine from L-alpha-aminoadipate (Thermus route)
Step 2 of 5: [amino-group carrier protein]-L-2-aminoadipate 6-kinase (EC 2.7.2.17). Genes: lysZ (Theos_1931, K7R0W3)
  [amino-group carrier protein]-C-terminal-N-(1,4-dicarboxybutan-1-yl)-L-glutamine + ATP = [amino-group carrier protein]-C-terminal-N-(1-carboxy-5-phosphooxy-5-oxopentan-1-yl)-L-glutamine + ADP [RHEA:41944]
Step 3 of 5: [amino-group carrier protein]-6-phospho-L-2-aminoadipate reductase (EC 1.2.1.103). Genes: lysY (Theos_1932, K7QWA1)
  [amino-group carrier protein]-C-terminal-N-(1-carboxy-5-oxopentan-1-yl)-L-glutamine + phosphate + NADP(+) = [amino-group carrier protein]-C-terminal-N-(1-carboxy-5-phosphooxy-5-oxopentan-1-yl)-L-glutamine + NADPH + H(+) [RHEA:41948]
Step 4 of 5: [amino group carrier protein]-gamma-(L-lysyl)-L-glutamate aminotransferase (EC 2.6.1.118). Genes: lysJ (Theos_2048, K7QWD4)
  [amino-group carrier protein]-C-terminal-gamma-(L-lysyl)-L-glutamate + 2-oxoglutarate = [amino-group carrier protein]-C-terminal-N-(1-carboxy-5-oxopentan-1-yl)-L-glutamine + L-glutamate [RHEA:41952]
Step 5 of 5: [amino group carrier protein]-lysine hydrolase (EC 3.5.1.130). Genes: lysK (Theos_2051, K7R7Q3)
  [amino-group carrier protein]-C-terminal-gamma-(L-lysyl)-L-glutamate + H2O = [amino-group carrier protein]-C-terminal-L-glutamate + L-lysine [RHEA:48684]
